Clusters of the STRING functional association network
Organism: Arabidopsis thaliana
Each line gives the genes, then the name.

CaMKMT, ASHR1, PRMT16, K19P17.9, F11A12.1 -> Methyltransferase small domain, and tRNA N2-guanine methylation
K16H17.2, RALFL29, F14G9.8, T6B13.1, F13F21.30 -> Exonuclease Mut-7, DEDDy 3-5 exonuclease domain, and Telomere Extension By Telomerase
AT3G28670, ECT4, F9G14.50, GDPD4, VIR, F4JCR1_ARATH, HINT3, ECT3, MBK20.7, MSF19.7, T20L15.50, MTA, M920_ARATH, PAC, ECT9, ECT11, T19K4.220, F3F20.17, T19L5.1, K14B20.1, TRM112A, ALKBH8, T27K22.20, F4B14_120, MZN1.9, TRM9-2, MTB, MRB1, TRM112B, MUP24.3, NAP5, HAKAI, TRM11-2, ECT2, Q9LJH2_ARATH, UGT79B7, T20K12.280, ALKBH2, NERD, ALKBH9B, SELT, F9F13.6, FIP37, ALKBH10B -> Mixed, incl. Alpha-ketoglutarate-dependent dioxygenase AlkB-like superfamily, and mRNA methylation
AT3G28670, ECT4, GDPD4, VIR, F4JCR1_ARATH, HINT3, ECT3, MBK20.7, T20L15.50, MTA, M920_ARATH, PAC, ECT9, ECT11, T19K4.220, TRM112A, ALKBH8, TRM9-2, MTB, MRB1, TRM112B, MUP24.3, NAP5, HAKAI, TRM11-2, ECT2, Q9LJH2_ARATH, UGT79B7, T20K12.280, ALKBH2, NERD, ALKBH9B, F9F13.6, FIP37, ALKBH10B -> Mixed, incl. Alpha-ketoglutarate-dependent dioxygenase AlkB-like superfamily, and mRNA methylation
ECT4, VIR, ECT3, T20L15.50, MTA, ECT9, ECT11, T19K4.220, TRM112A, ALKBH8, TRM9-2, MTB, TRM112B, HAKAI, TRM11-2, ECT2, Q9LJH2_ARATH, T20K12.280, ALKBH2, ALKBH9B, F9F13.6, FIP37, ALKBH10B -> Mixed, incl. Alpha-ketoglutarate-dependent dioxygenase AlkB-like superfamily, and mRNA methylation
ECT4, VIR, ECT3, MTA, MTB, HAKAI, ECT2, ALKBH9B, FIP37, ALKBH10B -> mRNA methylation, and mRNA N6-methyladenosine dioxygenase activity
VIR, MTA, MTB, HAKAI, FIP37 -> mRNA methylation
TRM112A, ALKBH8, TRM9-2, TRM112B, TRM11-2, T20K12.280 -> Mixed, incl. Multifunctional methyltransferase subunit Trm112, and Putative RNA methylase family UPF0020
AT3G28670, GDPD4, F4JCR1_ARATH, HINT3, MBK20.7, PAC, MRB1, MUP24.3, NAP5, UGT79B7, NERD -> Mostly uncharacterized, incl. Contains conserved Gly-Tyr-Phe residues, and Histidine triad (HIT) protein
GDPD4, MBK20.7, MRB1, MUP24.3, NAP5 -> Mixed, incl. Protein of unknown function DUF3537, and Polysaccharide biosynthesis C-terminal domain
F9G14.50, MSF19.7, T19L5.1, T27K22.20, F4B14_120 -> Mixed, incl. Afadin/alpha-actinin-binding, and mRNA stabilization
MQJ16.2, F21M12.3, T1F9.1, T1F9.2, A1, TCTP1, EEF-1Bb1, A3, MXC9.7, T8L23.18, T20D1.30, F8D23.11, F20M17.4, F13J11.11, T25B24.15 -> Mixed, incl. Eukaryotic Translation Elongation, and Translation elongation factor EF1A, eukaryotic/archaeal
AT2G11045, F4HQD3_ARATH, SPI, F28C11.30, PHOX1, F4J554_ARATH, HIPP47, F25G13.200, CIP1, F4K6C3_ARATH, KLP, K21L13.3, F14B2.22, T1D16.16, PCMP-E7, TOL6, T20F21, MFC16.11, F21A20.110, TOL9, Q8RXT8_ARATH, MXI22.1, F26A9.15, AR401, MLN1.9, EC1.5, K6M13.11, CIP4, Q9LIS0_ARATH, TOL2, F16P17.4, PCMP-E94, EDA35, F24G16.70, RKD1, RLP32, EC1.1, FRS6, F18B3.130, F13O11.13, LSH7, F15K9.5, KIN17, PCS2 -> Mixed, incl. Lysine methyltransferase, and GAT domain
AT2G11045, F4HQD3_ARATH, SPI, F28C11.30, PHOX1, F4J554_ARATH, HIPP47, CIP1, F4K6C3_ARATH, KLP, K21L13.3, F14B2.22, T1D16.16, PCMP-E7, TOL6, T20F21, F21A20.110, TOL9, Q8RXT8_ARATH, F26A9.15, AR401, MLN1.9, EC1.5, K6M13.11, CIP4, Q9LIS0_ARATH, TOL2, PCMP-E94, EDA35, F24G16.70, RKD1, RLP32, EC1.1, FRS6, F18B3.130, F13O11.13, LSH7, KIN17, PCS2 -> Mixed, incl. Lysine methyltransferase, and GAT domain
SPI, F28C11.30, PHOX1, CIP1, K21L13.3, PCMP-E7, TOL6, T20F21, TOL9, F26A9.15, AR401, EC1.5, CIP4, Q9LIS0_ARATH, TOL2, PCMP-E94, EDA35, RKD1, RLP32, EC1.1, FRS6, F13O11.13, LSH7, PCS2 -> Mixed, incl. GAT domain, and Egg cell-secreted protein 1.1-1.5
PHOX1, K21L13.3, TOL6, T20F21, TOL9, F26A9.15, AR401, EC1.5, Q9LIS0_ARATH, TOL2, EDA35, RKD1, EC1.1, F13O11.13, PCS2 -> Mixed, incl. GAT domain, and Egg cell-secreted protein 1.1-1.5
PHOX1, K21L13.3, TOL6, TOL9, AR401, TOL2, EDA35, PCS2 -> Mixed, incl. GAT domain, and Phytochelatin synthase
T20F21, EC1.5, Q9LIS0_ARATH, RKD1, F13O11.13 -> Mixed, incl. NOG1, N-terminal helical domain, and Egg cell-secreted protein 1.1-1.5
F21M12.3, A1, TCTP1, EEF-1Bb1, A3, MXC9.7, T8L23.18, T20D1.30, F8D23.11, T25B24.15 -> EF-1 guanine nucleotide exchange domain, and Elongation factor 1-gamma, plant
SPI, F28C11.30, PCMP-E7, CIP4, PCMP-E94, RLP32, FRS6 -> Mixed, incl. Regulation of vacuolar transport, and FHY3/FAR1 family
AT2G11045, F4HQD3_ARATH, F4J554_ARATH, HIPP47, F4K6C3_ARATH, KLP, F14B2.22, T1D16.16, F21A20.110, Q8RXT8_ARATH, MLN1.9, K6M13.11, F24G16.70, F18B3.130, KIN17 -> Lysine methyltransferase, and Kin17, KOW domain
A1, TCTP1, EEF-1Bb1, MXC9.7, T8L23.18 -> Eukaryotic Translation Elongation, and Translationally controlled tumour protein
F4HQD3_ARATH, KLP, F14B2.22, T1D16.16, F21A20.110, MLN1.9, K6M13.11, F24G16.70, F18B3.130, KIN17 -> Lysine methyltransferase, and Kin17, KOW domain
F4HQD3_ARATH, KLP, T1D16.16, F21A20.110, KIN17 -> Kin17, KOW domain, and Methyltransferase-like protein 22
F25G13.200, MFC16.11, MXI22.1, F16P17.4, F15K9.5 -> BSD domain, and Serotonin and melatonin biosynthesis
A8MQN6_ARATH, COR413IM2, CLE43, RHY1A, F4P13.7, F4D11.200, S1FA3, XBAT31, LRK10L-1.1, MQK4.18, EMB1006, emb1692, EMB3120, F15G16.170, PPC6-1, F13E7.29, T28P16.5, BPC1, FBW2 -> Mostly uncharacterized, incl. Nuclease inhibitor activity, and CLAVATA3/ESR (CLE)-related protein 27/43
CLE43, RHY1A, F4D11.200, XBAT31, LRK10L-1.1, PPC6-1, FBW2 -> Mixed, incl. CLAVATA3/ESR (CLE)-related protein 27/43, and LEAF RUST 10 DISEASE-RESISTANCE LOCUS RECEPTOR-LIKE PROTEIN KINASE-like 1.1/1.2/1.3/1.4/1.5
A8MQN6_ARATH, S1FA3, EMB1006, emb1692, EMB3120, F15G16.170, T28P16.5, BPC1 -> Mixed, incl. DNA binding protein S1FA, and Regulation of plant-type cell wall organization or biogenesis
PSD3, PSS1, LPLAT1, PSD2, CDS1, PLDBETA2, CDS2, PGPS1, NPC2, AAPT1, PLDALPHA3, PLDBETA1, LPP4, DGK4, CDS3, PLDALPHA1, LCAT4, PSD1, NPC6, LPAT4, LPEAT1, NPC1, PIS1, LPP3, PLA2-ALPHA, LPEAT2, DGK3, LCAT3, CLS, CDS4, DGAT2, DGK5, DGAT3, PLDDELTA, PLDALPHA4, LPLAT2, DGK2, PAH2, PDAT1, PDAT2, PLDZETA1, T20N10_180, SDP1, CDS5, PGPS2, PLPZETA2, NPC5, PLMT, PAH1, DGAT1, NPC4, PLDALPHA2, PLDGAMMA2, PLDGAMMA1, LPP2, LPP1 -> Glycerophospholipid metabolism
PSD3, PSS1, LPLAT1, PSD2, PLDBETA2, CDS2, NPC2, AAPT1, PLDALPHA3, PLDBETA1, LPP4, DGK4, CDS3, PLDALPHA1, LCAT4, PSD1, NPC6, LPAT4, LPEAT1, NPC1, LPP3, PLA2-ALPHA, LPEAT2, DGK3, LCAT3, DGAT2, DGK5, DGAT3, PLDDELTA, PLDALPHA4, LPLAT2, DGK2, PAH2, PDAT1, PDAT2, PLDZETA1, SDP1, CDS5, PLPZETA2, NPC5, PLMT, PAH1, DGAT1, NPC4, PLDALPHA2, PLDGAMMA2, PLDGAMMA1, LPP2, LPP1 -> Ether lipid metabolism, and Triacylglycerol biosynthesis
PSD3, PSS1, LPLAT1, PSD2, PLDBETA2, NPC2, AAPT1, PLDALPHA3, PLDBETA1, DGK4, CDS3, PLDALPHA1, LCAT4, PSD1, NPC6, LPAT4, LPEAT1, NPC1, PLA2-ALPHA, LPEAT2, LCAT3, DGK5, PLDDELTA, PLDALPHA4, LPLAT2, DGK2, PLDZETA1, CDS5, PLPZETA2, NPC5, PLMT, NPC4, PLDALPHA2, PLDGAMMA2, PLDGAMMA1 -> Ether lipid metabolism, and Phosphatidylserine decarboxylase
PSD3, PSS1, LPLAT1, PSD2, PLDBETA2, NPC2, AAPT1, PLDALPHA3, PLDBETA1, PLDALPHA1, LCAT4, PSD1, NPC6, LPAT4, LPEAT1, NPC1, PLA2-ALPHA, LPEAT2, LCAT3, PLDDELTA, PLDALPHA4, LPLAT2, PLDZETA1, PLPZETA2, NPC5, PLMT, NPC4, PLDGAMMA1 -> Ether lipid metabolism, and Phosphatidylserine decarboxylase
PSD3, PSS1, PSD2, NPC2, AAPT1, PLDBETA1, PLDALPHA1, LCAT4, PSD1, NPC6, NPC1, PLA2-ALPHA, LCAT3, PLDDELTA, PLDALPHA4, PLDZETA1, PLPZETA2, NPC5, PLMT, NPC4, PLDGAMMA1 -> Phospholipid catabolic process, and Phosphatidylserine decarboxylase
PSD3, PSS1, PSD2, AAPT1, PLDBETA1, LCAT4, PSD1, NPC6, NPC1, PLA2-ALPHA, LCAT3 -> Phosphatidylethanolamine biosynthetic process, and Phosphoesterase
PSD3, PSS1, PSD2, AAPT1, PSD1 -> Phosphatidylserine decarboxylase, and Phosphatidylserine metabolic process
PLDALPHA1, PLDDELTA, PLDZETA1, PLPZETA2, NPC5, PLMT, NPC4 -> Mixed, incl. Phospholipase D, eukaryotic type, and Phosphatidylcholine phospholipase C activity
LPLAT1, LPAT4, LPEAT1, LPEAT2, LPLAT2 -> 1-acylglycerophosphoserine O-acyltransferase activity
DGK4, CDS3, DGK2, PLDALPHA2, PLDGAMMA2 -> Diacylglycerol kinase activity, and Phospholipase D, plant
LPP3, DGAT2, DGAT3, PAH2, PDAT1, PDAT2, SDP1, PAH1, DGAT1, LPP1 -> Triacylglycerol biosynthesis, and LIPIN family
DGAT2, DGAT3, PDAT1, SDP1, DGAT1 -> Glycerol metabolism
